Pathway: Nucleotide excision repair - Idiomarina piscisalsi
KEGG pathway ipi03420
Organism: Idiomarina piscisalsi (Prokaryotes > Bacteria > other Gammaproteobacteria > Idiomarina)
The steps and any description are KEGG's general ones. This genome's genes are matched to them by orthology.
Class: Genetic Information Processing > Replication and repair

Nucleotide excision repair (NER) is a mechanism to recognize and repair bulky DNA damage caused by compounds, environmental carcinogens, and exposure to UV-light. In humans hereditary defects in the NER pathway are linked to at least three diseases: xeroderma pigmentosum (XP), Cockayne syndrome (CS), and trichothiodystrophy (TTD). The repair of damaged DNA involves at least 30 polypeptides within two different sub-pathways of NER known as transcription-coupled repair (TCR-NER) and global genome repair (GGR-NER). TCR refers to the expedited repair of lesions located in the actively transcribed strand of genes by RNA polymerase II (RNAP II). In GGR-NER the first step of damage recognition involves XPC-hHR23B complex together with XPE complex (in prokaryotes, uvrAB complex). The following steps of GGR-NER and TCR-NER are similar.

Genes
CEW91_05120: transcription-repair coupling factor [K03723; EC 5.6.2.4]
CEW91_10885: excinuclease ABC subunit A [K03701]
CEW91_04105: excinuclease ABC subunit B [K03702]
CEW91_06585: excinuclease ABC subunit C [K03703]
CEW91_00355: DNA helicase II [K03657; EC 5.6.2.4]
CEW91_12155: DNA polymerase I [K02335; EC 2.7.7.7]
CEW91_04555: DNA ligase (NAD(+)) LigA [K01972; EC 6.5.1.2]
